Organism: Olea europaea
Source: MapMan bin assignment (PLAZA 5.0)

Genes assigned to this bin (2):
- Oeu016680.1
- Oeu001481.2

MapMan bin: Protein translocation > endoplasmic reticulum > co-translational insertion system > accessory component Sec62
Identifier: 23.3.1.4
Parent bin: Protein translocation > endoplasmic reticulum > co-translational insertion system
